Protoporphyrin-IX biosynthesis in Achromobacter anxifer

Class: Porphyrin-containing compound metabolism. Proteins placed by automatic annotation (unreviewed entries).

Sub-pathway: 5-aminolevulinate from L-glutamyl-tRNA(Glu)
Step 1 of 2: glutamyl-tRNA reductase (EC 1.2.1.70). Genes: hemA (LMG26858_02633, A0A6S7DYU9)
  (S)-4-amino-5-oxopentanoate + tRNA(Glu) + NADP(+) = L-glutamyl-tRNA(Glu) + NADPH + H(+) [RHEA:12344]
Step 2 of 2: glutamate-1-semialdehyde 2,1-aminomutase (EC 5.4.3.8). Genes: hemL_2 (LMG26858_04706, A0A6S7EFF6)
  (S)-4-amino-5-oxopentanoate = 5-aminolevulinate [RHEA:14265]

Sub-pathway: coproporphyrinogen-III from 5-aminolevulinate
Step 1 of 4: porphobilinogen synthase (EC 4.2.1.24). Genes: hemB (LMG26858_00543, A0A6S7C1J4)
  2 5-aminolevulinate = porphobilinogen + 2 H2O + H(+) [RHEA:24064]
Step 2 of 4: hydroxymethylbilane synthase (EC 2.5.1.61). Genes: hemC (LMG26858_03514, A0A6S7DY17)
  4 porphobilinogen + H2O = hydroxymethylbilane + 4 NH4(+) [RHEA:13185]
Step 4 of 4: uroporphyrinogen decarboxylase (EC 4.1.1.37). Genes: hemE (LMG26858_01979, A0A6S7D1P5)
  uroporphyrinogen III + 4 H(+) = coproporphyrinogen III + 4 CO2 [RHEA:19865]

Sub-pathway: protoporphyrinogen-IX from coproporphyrinogen-III (AdoMet route)
Step 1 of 1: coproporphyrinogen dehydrogenase (EC 1.3.98.3). Genes: hemN (LMG26858_04784, A0A6S7EHV7)
  coproporphyrinogen III + 2 S-adenosyl-L-methionine = protoporphyrinogen IX + 2 5'-deoxyadenosine + 2 L-methionine + 2 CO2 [RHEA:15425]

Sub-pathway: protoporphyrinogen-IX from coproporphyrinogen-III (O2 route)
Step 1 of 1: coproporphyrinogen oxidase (EC 1.3.3.3). Genes: hemF (LMG26858_05711, A0A6S7F0E5)
  coproporphyrinogen III + O2 + 2 H(+) = protoporphyrinogen IX + 2 CO2 + 2 H2O [RHEA:18257]

Sub-pathway: protoporphyrin-IX from protoporphyrinogen-IX
Step 1 of 1. Genes: LMG26858_01389 (A0A6S7CE59), LMG26858_06254 (A0A6S7EY74)
  protoporphyrinogen IX + 3 A = protoporphyrin IX + 3 AH2 [RHEA:62000]
